Protein biosynthesis > translation initiation > Pre-Initiation Complex (PIC) module > eIF1 PIC assembly factor activity > assembly factor (eIF1A)
Spirodela polyrhiza, MapMan bin assignment (PLAZA 5.0)

Identifier: 17.4.1.1.2
Parent bin: Protein biosynthesis > translation initiation > Pre-Initiation Complex (PIC) module > eIF1 PIC assembly factor activity

Genes assigned to this bin (2):
- Spipo0G0047700
- Spipo8G0032800
